Organism: Arboricoccus pini. Proteins placed by automatic annotation (unreviewed entries).

Sub-pathway: CoA from (R)-pantothenate
Step 1 of 5: pantothenate kinase (EC 2.7.1.33). Genes: coaX (SAMN07250955_10173, A0A212PWD7), coaA (SAMN07250955_10930, A0A212RI30)
  (R)-pantothenate + ATP = (R)-4'-phosphopantothenate + ADP + H(+) [RHEA:16373]
Step 3 of 5: phosphopantothenoylcysteine decarboxylase (EC 4.1.1.36); phosphopantothenate--cysteine ligase (CTP) (EC 6.3.2.5). Genes: coaBC (SAMN07250955_103137, A0A212QSG3)
  N-[(R)-4-phosphopantothenoyl]-L-cysteine + H(+) = (R)-4'-phosphopantetheine + CO2 [RHEA:16793]
  (R)-4'-phosphopantothenate + L-cysteine + CTP = N-[(R)-4-phosphopantothenoyl]-L-cysteine + CMP + diphosphate + H(+) [RHEA:19397]
Step 4 of 5: pantetheine-phosphate adenylyltransferase (EC 2.7.7.3). Genes: coaD (SAMN07250955_10616, A0A212R6A3)
  (R)-4'-phosphopantetheine + ATP + H(+) = 3'-dephospho-CoA + diphosphate [RHEA:19801]
Step 5 of 5: dephospho-CoA kinase (EC 2.7.1.24). Genes: coaE (SAMN07250955_103167, A0A212QSW5)
  3'-dephospho-CoA + ATP = ADP + CoA + H(+) [RHEA:18245]

Pathway: coenzyme A biosynthesis (cofactor biosynthesis) in Arboricoccus pini.
